EMBL GEMs Actinokineospora bangkokensis 44EHW: Starch and sucrose metabolism
Organism: Actinokineospora bangkokensis 44EHW
3 reactions and 5 genes.
The model file names no subsystems; reactions are grouped by the subsystem or pathway that their identifiers have in BiGG, VMH, KEGG or MetaCyc, so a group may be only a fragment of its pathway.

- H2O + Cellobiose → 2 D-Glucose in the cytosol. Beta-glucosidase (EC 3.2.1.74), encoded by WP_075975249.1 or WP_084794008.1.
- H2O + Maltose → 2 D-Glucose in the cytosol. Alpha glucosidase (EC 3.2.1.20), encoded by WP_075973538.1 or WP_075978798.1.
- Maltose + Phosphate → D-Glucose + Beta D Glucose 1 phosphate in the cytosol. Maltose phosphorylase (EC 2.4.1.8), encoded by WP_075975846.1.

Genes: WP_075975249.1, WP_084794008.1, WP_075973538.1, WP_075978798.1, WP_075975846.1